# CD80
Organism: Ovis aries

Receptors in cell-cell communication lists:
1. CD274: listed by ConnectomeDB2025; inferred from the human pair; PMID 37036990
2. CD28: listed by ConnectomeDB2025; inferred from the human pair; PMID 17953528, 7545666
3. CTLA4: listed by ConnectomeDB2025; inferred from the human pair; PMID 17953528